Target: A0A8I5ZTB8
Organism: Rattus norvegicus (translated from human by orthology)
Identifier: A0A8I5ZTB8

Regulation collected from pathway and interaction resources:
- Sbf1 activates A0A8I5ZTB8 [HINT, HPRD, SIGNOR; PMID 27880917, 35271311, 12668758]
- Mapk3 (Mitogen-activated protein kinase 3) acts on A0A8I5ZTB8 [PhosphoSite, iPTMnet; PMID 21372139, 23378027]
- Signalling regulators without a cited paper, each acts on A0A8I5ZTB8: Mapk1 [PhosphoSite, iPTMnet]
- A0A0G2JSI8 regulates transcription of A0A8I5ZTB8 [HTRIdb; PMID 20610535]
- Binding partners, no direction known: A0A8I5ZTB8 [HINT, HPRD; PMID 12668758, 14690594]; Mtmr12 [HINT, IntAct; PMID 12847286, 27880917, 35271311]; Nefl [HPRD, Lit-BM-17, SPIKE; PMID 12837694, 17145710]